UDP-N-acetyl-alpha-D-glucosamine biosynthesis in Marisediminitalea aggregata

Class: Nucleotide-sugar biosynthesis. Proteins placed by automatic annotation (unreviewed entries).

Sub-pathway: UDP-N-acetyl-alpha-D-glucosamine from N-acetyl-alpha-D-glucosamine 1-phosphate
Step 1 of 1: UDP-N-acetylglucosamine diphosphorylase (EC 2.7.7.23); glucosamine-1-phosphate N-acetyltransferase (EC 2.3.1.157). Genes: glmU (SAMN05216361_0666, A0A1M5F3U1)
  N-acetyl-alpha-D-glucosamine 1-phosphate + UTP + H(+) = UDP-N-acetyl-alpha-D-glucosamine + diphosphate [RHEA:13509]
  alpha-D-glucosamine 1-phosphate + acetyl-CoA = N-acetyl-alpha-D-glucosamine 1-phosphate + CoA + H(+) [RHEA:13725]
